Ergothioneine biosynthesis in Nocardia veterana

Class: Amino-acid biosynthesis. Proteins placed by automatic annotation (unreviewed entries).

Member: glutamate--cysteine ligase (EC 6.3.2.2). Genes: egtA (HGA07_23870, A0A7X6M1N3)
  L-cysteine + L-glutamate + ATP = gamma-L-glutamyl-L-cysteine + ADP + phosphate + H(+) [RHEA:13285]
Member: L-histidine N(alpha)-methyltransferase (EC 2.1.1.44). Genes: egtD (HGA07_23855, A0A7X6RKE4)
  L-histidine + 3 S-adenosyl-L-methionine = hercynine + 3 S-adenosyl-L-homocysteine + 3 H(+) [RHEA:38471]
Member: gamma-glutamyl hercynylcysteine S-oxide synthase (EC 1.14.99.50). Genes: egtB (HGA07_23865, A0A7X6M3H3)
  gamma-L-glutamyl-L-cysteine + hercynine + O2 = gamma-L-glutamyl-hercynylcysteine S-oxide + H2O [RHEA:42672]
Member: gamma-glutamyl hercynylcysteine S-oxide hydrolase (EC 3.5.1.118). Genes: egtC (HGA07_23860, A0A7X6M1N1)
  gamma-L-glutamyl-hercynylcysteine S-oxide + H2O = S-(hercyn-2-yl)-L-cysteine S-oxide + L-glutamate [RHEA:42684]
Member: hercynylcysteine S-oxide lyase (EC 4.4.1.36). Genes: egtE (HGA07_23875, A0A7X6M3Q3)
  S-(hercyn-2-yl)-L-cysteine S-oxide + AH2 + H(+) = ergothioneine + pyruvate + A + NH4(+) [RHEA:42688]
